Selenocompound metabolism in Limosilactobacillus portuensis
Subsystem of 2742601.4 (emmamglass/ProbioticsAndWomensHealth), a genome-scale metabolic model of Limosilactobacillus portuensis. It holds 7 reactions and 20 genes.
The model file names no subsystems; reactions are grouped by the subsystem or pathway that their identifiers have in BiGG, VMH, KEGG or MetaCyc, so a group may be only a fragment of its pathway.
Gene identifiers with a prefix, such as mcht:MCHIJ_41150, appear to be sequence matches in KEGG and can belong to other species.

1. Hydrogen selenide:NADP+ oxidoreductase (rxn32752_c), EC 1.8.1.-, 1.8.1.9
   Selenite + 3 NADPH + 4 H+ <=> Selenide + 3 H2O + 3 NADP  (cytosol)
   Genes: mcht:MCHIJ_41150 or tto:Thethe_00299 or lrt:LRI_0841 or cte:CT1512 or mhad:B586_16720 or lrr:N134_01965

2. Selenide,Water Dikinase (rxn27531_c), EC 2.7.9.3
   H2O + ATP + Selenide <=> Selenophosphate + Phosphate + AMP + H+  (cytosol)
   Genes: abo:ABO_1725

3. methaneselenol:NADP+ oxidoreductase (rxn16213_c), EC 1.8.1.9
   Methylselenic acid + 2 NADPH + 3 H+ <=> Methaneselenol + 2 H2O + 2 NADP  (cytosol)
   Genes: mcht:MCHIJ_41150 or tto:Thethe_00299 or lrt:LRI_0841 or cte:CT1512 or mhad:B586_16720 or lrr:N134_01965

4. ATP:selenate adenylyltransferase (rxn23129_c), EC 2.7.7.4
   Selenate + ATP <=> PPi + Adenylylselenate  (cytosol)
   Genes: aol:S58_11700 or hhl:Halha_2370 or bcee:V568_102001 or rpa:RPA0753 or fer:FNB15_04195 or rpc:RPC_4017 or dvn:HQ394_03370

5. O-phosphorylhomoserine phosphate-lyase (adding selenocysteine) (rxn31264_c), EC 2.5.1.48
   O-Phosphorylhomoserine + Selenocysteine <=> Phosphate + Selenocystathionine  (cytosol)
   Genes: lor:AYI71_14770

6. Selenocystathionine L-homocysteine-lyase (deaminating) (rxn03379_c), EC 4.4.1.8
   Selenocystathionine + H2O <=> NH3 + Pyruvate + Selenohomocysteine  (cytosol)
   Genes: lff:LBFF_0855 or lre:Lreu_1912 or lre:Lreu_0293

7. 5-methyltetrahydropteroyltri-L-glutamate:L-selenohomocysteine Se-methyltransferase (rxn16206_c), EC 2.1.1.13, 2.1.1.14
   Selenohomocysteine + 5-Methyltetrahydropteroyltri-L-glutamate <=> Selenomethionine + Tetrahydropteroyltri-L-glutamate  (cytosol)
   Genes: lff:LBFF_0396 or lgn:ABM34_06415

Genes: mcht:MCHIJ_41150, tto:Thethe_00299, lrt:LRI_0841, cte:CT1512, mhad:B586_16720, lrr:N134_01965, aol:S58_11700, hhl:Halha_2370, bcee:V568_102001, rpa:RPA0753, fer:FNB15_04195, rpc:RPC_4017, dvn:HQ394_03370, lff:LBFF_0396, lgn:ABM34_06415, lff:LBFF_0855, lre:Lreu_1912, lre:Lreu_0293, abo:ABO_1725, lor:AYI71_14770